AGORA2 Oxalobacter formigenes HOxBLS: Nucleotide salvage pathway
Organism: Oxalobacter formigenes HOxBLS
4 reactions and 3 genes.
Reactions are grouped by the subsystem they have in other AGORA2 strains.

1. Adenine Phosphoribosyltransferase, EC 2.4.2.7, 2.4.2.8
   Adenine + 5-Phospho-alpha-D-ribose 1-diphosphate => AMP + Diphosphate  (cytoplasm)
   Genes: 556268.6.peg.2055

2. Guanine Phosphoribosyltransferase, EC 2.4.2.22, 2.4.2.7, 2.4.2.8
   Guanine + 5-Phospho-alpha-D-ribose 1-diphosphate => GMP + Diphosphate  (cytoplasm)
   Genes: 556268.6.peg.2214

3. Hypoxanthine Phosphoribosyltransferase (Hypoxanthine), EC 2.4.2.8
   Hypoxanthine + 5-Phospho-alpha-D-ribose 1-diphosphate => IMP + Diphosphate  (cytoplasm)
   Genes: 556268.6.peg.2214

4. uracil phosphoribosyltransferase, EC 2.4.2.9
   5-Phospho-alpha-D-ribose 1-diphosphate + uracil => Diphosphate + UMP  (cytoplasm)
   Genes: 556268.6.peg.1614

Genes: 556268.6.peg.2055, 556268.6.peg.2214, 556268.6.peg.1614